Regulon: Glyma.12G210900 targets
Species: Glycine max
Database: PlantRegMap
Method: promoter motif matches that lie in conserved elements or pass the FunTFBS conservation filter

Targets with a functional binding site (FunTFBS) (140):
Glyma.06G207400 Glyma.03G022900 Glyma.10G073300 Glyma.09G000800 Glyma.08G335900 Glyma.20G095100 Glyma.02G006400 Glyma.04G215300 Glyma.19G027900 Glyma.20G130700 Glyma.18G281600 Glyma.01G095300 Glyma.02G279400 Glyma.20G079400 Glyma.10G081500 Glyma.14G100500 Glyma.01G228300 Glyma.03G065800 Glyma.16G009200 Glyma.16G097500 Glyma.09G042600 Glyma.12G115700 Glyma.09G271200 Glyma.18G112000 Glyma.19G010100
Glyma.12G076900 Glyma.06G223600 Glyma.09G029500 Glyma.19G042700 Glyma.19G169700 Glyma.04G123500 Glyma.04G040700 Glyma.09G112300 Glyma.11G200100 Glyma.08G104900 Glyma.16G011000 Glyma.12G089600 Glyma.13G169900 Glyma.04G217400 Glyma.11G011000 Glyma.07G011100 Glyma.05G148000 Glyma.15G255500 Glyma.12G218600 Glyma.20G141500 Glyma.01G138300 Glyma.08G349200 Glyma.15G167700 Glyma.14G178800 Glyma.02G015700
Glyma.08G230900 Glyma.07G189700 Glyma.04G236500 Glyma.13G073700 Glyma.11G178400 Glyma.12G206300 Glyma.05G202000 Glyma.01G158600 Glyma.14G139700 Glyma.01G156700 Glyma.12G002300 Glyma.18G019200 Glyma.09G017100 Glyma.01G079600 Glyma.20G002000 Glyma.06G189600 Glyma.08G157700 Glyma.03G103000 Glyma.19G251900 Glyma.09G049000 Glyma.12G186000 Glyma.02G192700 Glyma.18G285000 Glyma.03G242800 Glyma.06G142500
Glyma.09G240900 Glyma.20G088200 Glyma.01G035700 Glyma.08G320100 Glyma.06G026700 Glyma.14G035200 Glyma.13G049600 Glyma.13G201900 Glyma.19G008900 Glyma.17G037200 Glyma.04G097400 Glyma.01G156300 Glyma.19G196200 Glyma.03G185100 Glyma.03G254400 Glyma.04G084400 Glyma.07G247600 Glyma.12G190900 Glyma.06G099100 Glyma.12G216400 Glyma.18G025300 Glyma.11G201900 Glyma.10G161900 Glyma.15G145500 Glyma.17G167800
Glyma.10G177600 Glyma.06G111700 Glyma.06G151000 Glyma.19G254600 Glyma.02G094800 Glyma.19G091100 Glyma.06G127800 Glyma.04G156100 Glyma.02G168300 Glyma.14G025000 Glyma.02G187300 Glyma.17G179000 Glyma.01G006200 Glyma.12G206400 Glyma.05G103900 Glyma.15G006700 Glyma.11G236300 Glyma.13G255400 Glyma.04G132000 Glyma.19G169800 Glyma.18G008200 Glyma.13G296100 Glyma.13G366400 Glyma.18G020900 Glyma.20G161600
Glyma.15G120100 Glyma.19G185600 Glyma.06G021100 Glyma.04G022800 Glyma.13G368800 Glyma.13G083400 Glyma.10G110200 Glyma.20G246000 Glyma.14G166500 Glyma.09G234500 Glyma.04G026800 Glyma.08G333700 Glyma.11G248500 Glyma.06G309300 Glyma.02G097300

Targets with a motif in a conserved element (525):
Glyma.12G229200, Glyma.19G245200, Glyma.02G131300, Glyma.09G169200, Glyma.19G025700, Glyma.09G255400, Glyma.20G058800, Glyma.07G170300, Glyma.11G251300, Glyma.U037900, Glyma.04G213100, Glyma.12G010300, Glyma.11G247100, Glyma.14G001800, Glyma.17G262100, Glyma.11G044500, Glyma.03G169400, Glyma.04G041800, Glyma.03G177800, Glyma.06G030200, Glyma.16G011200, Glyma.18G203200, Glyma.06G014200, Glyma.20G103100, Glyma.02G058500,
Glyma.04G223400, Glyma.01G159900, Glyma.12G230300, Glyma.13G272600, Glyma.08G358700, Glyma.14G104500, Glyma.12G011100, Glyma.01G072500, Glyma.18G212400, Glyma.10G018200, Glyma.U034200, Glyma.10G285300, Glyma.01G123200, Glyma.01G037300, Glyma.07G140900, Glyma.04G052900, Glyma.09G144600, Glyma.16G083400, Glyma.20G094400, Glyma.13G232000, Glyma.10G225500, Glyma.04G194900, Glyma.13G285000, Glyma.07G143400, Glyma.06G116700,
Glyma.11G238100, Glyma.06G182900, Glyma.16G025000, Glyma.10G146100, Glyma.01G027100, Glyma.08G007700, Glyma.06G036100, Glyma.03G238900, Glyma.02G115700, Glyma.19G026100, Glyma.05G182300, Glyma.16G214400, Glyma.12G060400, Glyma.08G040800, Glyma.14G076100, Glyma.13G292200, Glyma.06G072800, Glyma.08G366800, Glyma.16G097100, Glyma.03G218000, Glyma.14G128500, Glyma.10G220700, Glyma.10G288500, Glyma.01G123300, Glyma.12G128600,
Glyma.10G018400, Glyma.20G081900, Glyma.07G042200, Glyma.09G166900, Glyma.08G324600, Glyma.12G025100, Glyma.04G236800, Glyma.19G036400, Glyma.05G081300, Glyma.09G189100, Glyma.03G121200, Glyma.02G062800, Glyma.03G141300, Glyma.01G173300, Glyma.04G142900, Glyma.04G178600, Glyma.01G216800, Glyma.04G065500, Glyma.18G100500, Glyma.04G047300, Glyma.03G178500, Glyma.05G116600, Glyma.10G032600, Glyma.U017500, Glyma.07G152100,
Glyma.17G083700, Glyma.04G140400, Glyma.13G011400, Glyma.07G058100, Glyma.16G006800, Glyma.13G311900, Glyma.18G098200, Glyma.06G053400, Glyma.05G233000, Glyma.18G283300, Glyma.19G009300, Glyma.17G262000, Glyma.18G213000, Glyma.12G151300, Glyma.11G039700, Glyma.13G352100, Glyma.08G045600, Glyma.14G084100, Glyma.11G237700, Glyma.19G013800, Glyma.08G270800, Glyma.02G148500, Glyma.18G280500, Glyma.06G289800, Glyma.08G009400,
Glyma.02G018000, Glyma.17G022300, Glyma.12G074300, Glyma.19G209200, Glyma.17G026800, Glyma.12G194500, Glyma.01G041600, Glyma.18G066500, Glyma.06G144300, Glyma.07G037400, Glyma.06G116800, Glyma.05G096600, Glyma.18G128500, Glyma.12G112700, Glyma.04G114300, Glyma.14G173800, Glyma.13G332500, Glyma.19G152800, Glyma.11G135600, Glyma.15G227200, Glyma.07G090100, Glyma.16G073100, Glyma.17G034100, Glyma.14G167500, Glyma.07G029200,
Glyma.08G202100, Glyma.08G026700, Glyma.02G013500, Glyma.11G068300, Glyma.02G049000, Glyma.11G049700, Glyma.07G092000, Glyma.12G207000, Glyma.13G021100, Glyma.10G051000, Glyma.08G184300, Glyma.11G135000, Glyma.07G212100, Glyma.17G168800, Glyma.05G169000, Glyma.U027300, Glyma.09G184500, Glyma.18G156200, Glyma.07G009500, Glyma.10G226900, Glyma.15G023800, Glyma.13G126500, Glyma.13G256200, Glyma.19G178600, Glyma.12G125600,
Glyma.07G046000, Glyma.18G167200, Glyma.19G195900, Glyma.04G097600, Glyma.19G160500, Glyma.03G015500, Glyma.17G135800, Glyma.12G025000, Glyma.12G090400, Glyma.18G006100, Glyma.19G151600, Glyma.18G221200, Glyma.12G162600, Glyma.08G228000, Glyma.09G202400, Glyma.06G253800, Glyma.02G291900, Glyma.08G040400, Glyma.05G129900, Glyma.04G050500, Glyma.14G086300, Glyma.05G081400, Glyma.12G133100, Glyma.10G009800, Glyma.10G225600,
Glyma.U022100, Glyma.13G021800, Glyma.15G222200, Glyma.06G048400, Glyma.03G198200, Glyma.04G041900, Glyma.12G216300, Glyma.05G168700, Glyma.08G344900, Glyma.05G095900, Glyma.12G203600, Glyma.11G230200, Glyma.11G140300, Glyma.20G025400, Glyma.13G307600, Glyma.02G257900, Glyma.06G040800, Glyma.18G211700, Glyma.13G308100, Glyma.17G164800, Glyma.03G039900, Glyma.17G097200, Glyma.04G089300, Glyma.17G111500, Glyma.06G055600,
Glyma.19G059500, Glyma.05G143200, Glyma.04G120400, Glyma.15G080000, Glyma.08G044600, Glyma.19G178300, Glyma.11G036800, Glyma.12G094600, Glyma.17G132700, Glyma.04G202000, Glyma.19G007900, Glyma.06G291600, Glyma.12G027800, Glyma.19G106100, Glyma.01G113900, Glyma.15G211100, Glyma.17G046500, Glyma.05G135900, Glyma.13G132100, Glyma.04G246000, Glyma.11G130900, Glyma.13G113300, Glyma.17G206000, Glyma.18G289000, Glyma.08G192600,
Glyma.02G001600, Glyma.10G090400, Glyma.17G176600, Glyma.17G015400, Glyma.05G022700, Glyma.15G035900, Glyma.20G054300, Glyma.13G012100, Glyma.09G133600, Glyma.12G019800, Glyma.10G159900, Glyma.01G066600, Glyma.08G231500, Glyma.13G003800, Glyma.20G185000, Glyma.09G143900, Glyma.06G304400, Glyma.02G062300, Glyma.18G094700, Glyma.04G071900, Glyma.02G133400, Glyma.03G013200, Glyma.08G059400, Glyma.13G239200, Glyma.U044900,
Glyma.16G132400, Glyma.17G002400, Glyma.13G155000, Glyma.15G086700, Glyma.19G080700, Glyma.18G199900, Glyma.01G220600, Glyma.16G098300, Glyma.20G040200, Glyma.11G012500, Glyma.05G030800, Glyma.02G050700, Glyma.12G051800, Glyma.08G319600, Glyma.12G136000, Glyma.10G205400, Glyma.20G166300, Glyma.18G007800, Glyma.19G032700, Glyma.01G079700, Glyma.02G300700, Glyma.06G150800, Glyma.18G088400, Glyma.14G173700, Glyma.10G048300,
Glyma.20G097200, Glyma.05G055900, Glyma.09G093200, Glyma.14G084000, Glyma.12G196900, Glyma.10G027000, Glyma.13G298100, Glyma.02G036100, Glyma.08G139300, Glyma.14G054100, Glyma.02G154500, Glyma.13G118300, Glyma.20G044500, Glyma.04G066200, Glyma.08G298800, Glyma.07G201300, Glyma.18G288200, Glyma.13G184600, Glyma.02G242900, Glyma.09G014300, Glyma.06G178000, Glyma.16G066200, Glyma.14G107700, Glyma.06G299300, Glyma.08G103200,
Glyma.10G027800, Glyma.15G082900, Glyma.16G207100, Glyma.17G153100, Glyma.10G112400, Glyma.15G166200, Glyma.15G030300, Glyma.07G070000, Glyma.09G019000, Glyma.12G152800, Glyma.06G150900, Glyma.15G080700, Glyma.19G077600, Glyma.13G060800, Glyma.03G133100, Glyma.02G267500, Glyma.10G129900, Glyma.19G093200, Glyma.02G277500, Glyma.01G086100, Glyma.09G169600, Glyma.08G278100, Glyma.10G048900, Glyma.20G129300, Glyma.12G207100,
Glyma.04G005100, Glyma.19G139000, Glyma.04G103300, Glyma.06G122900, Glyma.10G248100, Glyma.06G104500, Glyma.16G194400, Glyma.18G055200, Glyma.14G099100, Glyma.01G150100, Glyma.17G099100, Glyma.11G229200, Glyma.20G234100, Glyma.19G161200, Glyma.08G337600, Glyma.17G249200, Glyma.11G257000, Glyma.02G248600, Glyma.11G231000, Glyma.13G228100, Glyma.02G241100, Glyma.15G201900, Glyma.04G089200, Glyma.15G198900, Glyma.09G207400,
Glyma.09G283000, Glyma.03G212100, Glyma.02G082700, Glyma.06G127500, Glyma.18G157600, Glyma.02G090500, Glyma.07G202500, Glyma.13G070600, Glyma.06G109500, Glyma.11G089400, Glyma.04G188400, Glyma.14G077200, Glyma.10G014400, Glyma.14G174900, Glyma.08G239500, Glyma.04G047500, Glyma.18G124600, Glyma.07G222500, Glyma.20G103700, Glyma.19G060100, Glyma.17G217500, Glyma.13G003600, Glyma.20G065400, Glyma.20G242800, Glyma.12G194800,
Glyma.09G274300, Glyma.11G142400, Glyma.06G175500, Glyma.16G057800, Glyma.11G148800, Glyma.04G053100, Glyma.10G039600, Glyma.18G071000, Glyma.18G117700, Glyma.08G054000, Glyma.09G225500, Glyma.06G015500, Glyma.02G057700, Glyma.08G049500, Glyma.19G046300, Glyma.20G194300, Glyma.15G185900, Glyma.13G215500, Glyma.04G146400, Glyma.15G028500, Glyma.01G208500, Glyma.12G106400, Glyma.09G105200, Glyma.11G007300, Glyma.13G011200,
Glyma.06G106500, Glyma.15G095800, Glyma.02G146900, Glyma.10G014100, Glyma.04G198700, Glyma.16G115900, Glyma.10G011800, Glyma.13G270600, Glyma.11G089500, Glyma.11G105600, Glyma.13G254500, Glyma.19G071300, Glyma.02G312000, Glyma.04G015500, Glyma.18G208900, Glyma.06G234200, Glyma.06G165800, Glyma.07G017500, Glyma.10G228500, Glyma.06G285600, Glyma.03G234800, Glyma.09G143100, Glyma.06G234400, Glyma.07G152800, Glyma.07G099100,
Glyma.14G070900, Glyma.05G004400, Glyma.13G258600, Glyma.13G006200, Glyma.14G079700, Glyma.11G211300, Glyma.03G089800, Glyma.18G005700, Glyma.13G022700, Glyma.20G028100, Glyma.15G197100, Glyma.03G136200, Glyma.03G198000, Glyma.19G125900, Glyma.06G060300, Glyma.16G093300, Glyma.04G241300, Glyma.02G136700, Glyma.13G138500, Glyma.20G128400, Glyma.05G016400, Glyma.01G014700, Glyma.12G160200, Glyma.13G087700, Glyma.18G178000,
Glyma.04G151100, Glyma.08G186500, Glyma.13G131400, Glyma.16G219200, Glyma.01G115100, Glyma.U017800, Glyma.17G021800, Glyma.09G089500, Glyma.05G008300, Glyma.03G156500, Glyma.07G221100, Glyma.02G166600, Glyma.15G095700, Glyma.13G090000, Glyma.20G095800, Glyma.05G038000, Glyma.05G050700, Glyma.20G056700, Glyma.11G061600, Glyma.13G367800, Glyma.13G015600, Glyma.05G016700, Glyma.09G010800, Glyma.02G030100, Glyma.11G065500,
Glyma.11G149400, Glyma.02G009100, Glyma.02G177100, Glyma.17G080300, Glyma.09G234400, Glyma.17G243400, Glyma.12G209100, Glyma.13G293300, Glyma.01G088800, Glyma.05G181600, Glyma.12G058600, Glyma.20G039600, Glyma.01G022000, Glyma.12G073300, Glyma.20G214800, Glyma.04G253700, Glyma.13G223700, Glyma.08G320900, Glyma.18G185600, Glyma.02G146600, Glyma.15G229300, Glyma.19G179300, Glyma.15G272900, Glyma.15G005500, Glyma.07G040000
